Glycolysis / Gluconeogenesis in Xenorhabdus poinarii G6
Subsystem of KBase model GCF_000968175.1, a genome-scale metabolic model of Xenorhabdus poinarii G6. It holds 19 reactions and 25 genes.
The model file names no subsystems; reactions are grouped by the subsystem or pathway that their identifiers have in BiGG, VMH, KEGG or MetaCyc, so a group may be only a fragment of its pathway.

1. ATP:oxaloacetate carboxy-lyase (transphosphorylating;phosphoenolpyruvate-forming) (rxn00247_c0), EC 4.1.1.49
   ATP + Oxaloacetate => ADP + CO2 + Phosphoenolpyruvate  (cytosol)
   Genes: XPG1_RS00285

2. ATP:pyruvate 2-O-phosphotransferase (rxn00148_c0), EC 2.7.1.40
   ATP + Pyruvate <=> ADP + Phosphoenolpyruvate + H+  (cytosol)
   Genes: XPG1_RS07090 and XPG1_RS08165

3. 2-phospho-D-glycerate hydro-lyase (phosphoenolpyruvate-forming) (rxn00459_c0), EC 4.2.1.11
   2-Phospho-D-glycerate <=> H2O + Phosphoenolpyruvate  (cytosol)
   Genes: XPG1_RS02860

4. D-Glyceraldehyde-3-phosphate:NAD+ oxidoreductase(phosphorylating) (rxn00781_c0), EC 1.2.1.12, 1.2.1.59
   NAD + Phosphate + Glyceraldehyde3-phosphate <=> NADH + H+ + 1,3-Bisphospho-D-glycerate  (cytosol)
   Genes: XPG1_RS07335

5. ATP:3-phospho-D-glycerate 1-phosphotransferase (rxn01100_c0), EC 2.7.2.3
   ATP + 3-Phosphoglycerate <=> ADP + 1,3-Bisphospho-D-glycerate  (cytosol)
   Genes: XPG1_RS01270

6. 3-Phospho-D-glyceroyl phosphate phosphohydrolase (rxn01103_c0), EC 3.6.1.7
   H2O + 1,3-Bisphospho-D-glycerate => Phosphate + H+ + 3-Phosphoglycerate  (cytosol)
   Genes: XPG1_RS09590

7. 2-Phospho-D-glycerate 2,3-phosphomutase (rxn01106_c0), EC 5.4.2.1, 5.4.2.11, 5.4.2.12
   2-Phospho-D-glycerate <=> 3-Phosphoglycerate  (cytosol)
   Genes: XPG1_RS10480 and XPG1_RS12630

8. (S)-Lactate:NAD+ oxidoreductase (rxn00499_c0), EC 1.1.1.27
   NAD + L-Lactate <=> NADH + Pyruvate + H+  (cytosol)
   Genes: XPG1_RS09495

9. pyruvate:thiamin diphosphate acetaldehydetransferase (decarboxylating) (rxn00011_c0), EC 1.2.4.1, 2.2.1.6, 4.1.1.1
   Pyruvate + TPP + H+ => CO2 + 2-Hydroxyethyl-ThPP  (cytosol)
   Genes: (XPG1_RS15840 and XPG1_RS03000 and XPG1_RS03005 and XPG1_RS15835) or XPG1_RS03170

10. 2-(alpha-Hydroxyethyl)thiamine diphosphate:lipoamide (rxn02342_c0), EC 1.2.4.1
   Lipoamide + 2-Hydroxyethyl-ThPP <=> TPP + S-Acetyldihydrolipoamide  (cytosol)
   Genes: XPG1_RS03170

11. acetyl-CoA:enzyme N6-(dihydrolipoyl)lysine S-acetyltransferase (rxn01871_c0), EC 2.3.1.12
   Acetyl-CoA + Dihydrolipoamide <=> CoA + S-Acetyldihydrolipoamide  (cytosol)
   Genes: XPG1_RS03175

12. D-glyceraldehyde-3-phosphate aldose-ketose-isomerase (rxn00747_c0), EC 5.3.1.1
   Glyceraldehyde3-phosphate <=> Glycerone-phosphate  (cytosol)
   Genes: XPG1_RS16355

13. ATP:beta-D-glucose 6-phosphotransferase (rxn01169_c0), EC 2.7.1.1, 2.7.1.2
   ATP + beta-D-Glucose <=> ADP + H+ + beta-D-Glucose 6-phosphate  (cytosol)
   Genes: XPG1_RS13970

14. beta-D-Glucose 6-phosphate ketol-isomerase (rxn02380_c0), EC 5.3.1.9
   beta-D-Glucose 6-phosphate <=> D-fructose-6-phosphate  (cytosol)
   Genes: XPG1_RS14060

15. alpha-D-Glucose 6-phosphate ketol-isomerase (rxn01977_c0), EC 5.1.3.15, 5.3.1.9
   D-glucose-6-phosphate <=> beta-D-Glucose 6-phosphate  (cytosol)
   Genes: XPG1_RS14060

16. Ethanol:NAD+ oxidoreductase (rxn00543_c0), EC 1.1.1.1, 1.1.1.71
   NAD + Ethanol <=> NADH + H+ + Acetaldehyde  (cytosol)
   Genes: XPG1_RS10100 and XPG1_RS07440

17. Acetaldehyde:NAD+ oxidoreductase (rxn00506_c0), EC 1.2.1.3, 1.2.1.5
   H2O + NAD + Acetaldehyde => NADH + Acetate + 2 H+  (cytosol)
   Genes: XPG1_RS11585 and XPG1_RS11575

18. Acetate:CoA ligase (AMP-forming) (rxn00175_c0), EC 6.2.1.1
   ATP + CoA + Acetate <=> PPi + AMP + Acetyl-CoA + H+  (cytosol)
   Genes: XPG1_RS00185

19. alpha-D-Glucose 1-phosphate 1,6-phosphomutase (rxn00704_c0), EC 5.4.2.2, 5.4.2.5
   Glucose-1-phosphate <=> D-glucose-6-phosphate  (cytosol)
   Genes: XPG1_RS10680

Genes: XPG1_RS00285, XPG1_RS03170, XPG1_RS07090, XPG1_RS08165, XPG1_RS07335, XPG1_RS11585, XPG1_RS11575, XPG1_RS14060, XPG1_RS09495, XPG1_RS16355, XPG1_RS03175, XPG1_RS13970, XPG1_RS01270, XPG1_RS10480, XPG1_RS12630, XPG1_RS09590, XPG1_RS10100, XPG1_RS07440, XPG1_RS15840, XPG1_RS03000, XPG1_RS03005, XPG1_RS15835, XPG1_RS02860, XPG1_RS00185, XPG1_RS10680